Valine, leucine and isoleucine biosynthesis in unclassified Clostridiales 5 (metagenomic species pangenome msp_1100)
Subsystem of Gut microbiome atlas model msp_1100, a genome-scale metabolic model of unclassified Clostridiales 5 (metagenomic species pangenome msp_1100). It holds 12 reactions.
The model file names no subsystems; reactions are grouped by the subsystem or pathway that their identifiers have in BiGG, VMH, KEGG or MetaCyc, so a group may be only a fragment of its pathway.

reaction | equation | compartment | EC | gene rule | PMID
rxn00735 | NADH + CO2 + 2-Oxobutyrate <=> NAD + D-erythro-3-Methylmalate | cytosol | 1.1.1.85 | - | -
rxn02751 | H2O + Citraconate <=> D-erythro-3-Methylmalate | cytosol | - | - | -
rxn00902: 3-Carboxy-3-hydroxy-4-methylpentanoate 3-methyl-2-oxobutanoate-lyase | H2O + Acetyl-CoA + 3-Methyl-2-oxobutanoate => CoA + H+ + 2-Isopropylmalate | cytosol | 2.3.3.13, 4.1.3.12 | - | -
rxn02789: 2-Isopropylmalate hydro-lyase | 2-Isopropylmalate <=> H2O + 2-Isopropylmaleate | cytosol | 4.2.1.33 | - | -
rxn02811: 3-Isopropylmalate hydro-lyase | 3-Isopropylmalate <=> H2O + 2-Isopropylmaleate | cytosol | 4.2.1.33 | - | -
rxn02749: (R)-2-Methylmalate hydro-lyase | D-Citramalate <=> H2O + Citraconate | cytosol | 4.2.1.35 | - | -
rxn03062: 3-Isopropylmalate:NAD+ oxidoreductase | NAD + 3-Isopropylmalate <=> NADH + H+ + 2-isopropyl-3-oxosuccinate | cytosol | 1.1.1.85 | - | -
rxn03068: (R)-2,3-Dihydroxy-3-methylbutanoate:NADP+ oxidoreductase | NADPH + H+ + 2-Oxo-3-hydroxyisovalerate => NADP + 2,3-Dihydroxy-isovalerate | cytosol | 1.1.1.86 | - | -
rxn08043: 2-aceto-2-hydroxybutanoate synthase | Pyruvate + H+ + 2-Oxobutyrate => CO2 + 2-Aceto-2-hydroxybutanoate | cytosol | 4.1.3.18 | - | -
rxn03436: (S)-2-Aceto-2-hydroxybutanoate:NADP+ oxidoreductase (isomerizing) | 2-Aceto-2-hydroxybutanoate <=> (R)-3-Hydroxy-3-methyl-2-oxopentanoate | cytosol | 1.1.1.86, 5.4.99.3 | - | -
rxn03435: (R)-2,3-Dihydroxy-3-methylpentanoate:NADP+ oxidoreductase | NADPH + H+ + (R)-3-Hydroxy-3-methyl-2-oxopentanoate => NADP + 2,3-Dihydroxy-3-methylvalerate | cytosol | 1.1.1.86 | - | -
rxn03437: (R)-2,3-Dihydroxy-3-methylpentanoate hydro-lyase | 2,3-Dihydroxy-3-methylvalerate => H2O + 3MOP | cytosol | 4.2.1.9 | - | -